# Solute transport > carrier-mediated transport > APC superfamily > proton:urea symporter (DUR)

Organism: Capsicum annuum
Source: MapMan bin assignment (PLAZA 5.0)

Genes assigned to this bin (1):
- CAN.G1731.1

Identifier: 24.2.3.7
Parent bin: Solute transport > carrier-mediated transport > APC superfamily
